L-phenylalanine degradation in Microbulbifer rhizosphaerae

Class: Amino-acid degradation. Proteins placed by automatic annotation (unreviewed entries).

Sub-pathway: acetoacetate and fumarate from L-phenylalanine
Step 1 of 6: phenylalanine 4-monooxygenase (EC 1.14.16.1). Genes: FHS09_003114 (A0A7W4WDJ8)
  (6R)-L-erythro-5,6,7,8-tetrahydrobiopterin + L-phenylalanine + O2 = (4aS,6R)-4a-hydroxy-L-erythro-5,6,7,8-tetrahydrobiopterin + L-tyrosine [RHEA:20273]
